Pathway: Biotin metabolism - Mumia qirimensis
KEGG pathway mqr00780
Organism: Mumia qirimensis (Prokaryotes > Bacteria > Actinomycetota > Mumia)
Projected from a reference pathway through KEGG orthologs, so not all of it need apply to this organism.
Only part of this genome's gene assignments is listed here.
Class: Metabolism > Metabolism of cofactors and vitamins

Biotin (vitamin H or vitamin B7) is the essential cofactor of biotin-dependent carboxylases, such as pyruvate carboxylase and acetyl-CoA carboxylase. Mammals cannot synthesize biotin, while in bacteria, fungi, and plants it is synthesized from pimelate thioester through different pathways. In E. coli and many organisms, pimelate thioester is derived from malonyl-ACP. The pathway starts with the methylation to malonyl-ACP methyl ester, followed by the fatty acid chain elongation cycle to form pimeloyl-ACP methyl ester, which is then demethylated to form pimeloyl-ACP. Pimeloyl-ACP is converted to biotin through the final four steps in the biotin bicyclic ring assembly, which are conserved among biotin-producing organisms. In B. subtilis, biotin is derived from pimeloyl-ACP formed by oxidative cleavage of long-chain acyl-ACPs. Some bacteria synthesize biotin from pimeloyl-CoA derived from pimelate. Biotin is covalently attached to biotin-dependent carboxylase by biotin protein ligase, also known as holocarboxylase synthase in mammals, to form an active holocarboxylase. After degradation of the biotinylated carboxylase into biocytin, it is further degraded by biotinidase to release free biotin, which is recycled in holocarboxylase synthesis. Biotin is catabolized by beta-oxidation of the valeric acid side chain or oxidation of sulfur in the heterocyclic ring.

## Reactions
  3-Ketoglutaryl-[acp] methyl ester => 3-Hydroxyglutaryl-[acp] methyl ester. 3-Ketoglutaryl-[acp] methyl ester + NADPH + H+ <=> 3-Hydroxyglutaryl-[acp] methyl ester + NADP+ (R10116, EC 1.1.1.100). Catalysed by 3-oxoacyl-[acyl-carrier protein] reductase: AB3M34_02525, AB3M34_10310.
  3-Ketopimeloyl-[acp] methyl ester => 3-Hydroxypimeloyl-[acp] methyl ester. 3-Ketopimeloyl-[acp] methyl ester + NADPH + H+ <=> 3-Hydroxypimeloyl-[acp] methyl ester + NADP+ (R10120, EC 1.1.1.100). Catalysed by 3-oxoacyl-[acyl-carrier protein] reductase: AB3M34_02525, AB3M34_10310.
